TGF-beta signaling pathway - Phalacrocorax carbo (great cormorant)
KEGG pathway pcao04350
Organism: Phalacrocorax carbo (great cormorant) (Eukaryotes > Animals > Birds > other Neoaves)
Derived from the reference map by orthology, which does not show that the pathway is active here.
Class: Environmental Information Processing > Signal transduction

[Interactions and regulation (reference wiring, genes placed by orthology)]
BMP2/BMP6/104046116 [BMP2] activates BMPR1A/BMPR1B/ACVR1.
BMPR1A/BMPR1B/ACVR1 activates SMAD1/SMAD5/SMAD9 by phosphorylation.
BMPR1A/BMPR1B/ACVR1 binds BMPR2/ACVR2A and NEO1.
INHBB activates BMPR1A/BMPR1B/ACVR1.
The complex of Fe3+ + 104051697 [TF] activates TFRC.
Fe3+ binds 104051697 [TF].
RGMA/RGMB binds BMPR1A/BMPR1B/ACVR1.
SMAD1/SMAD5/SMAD9 activates SMAD4.
GREM2/GREM1 inhibits BMP2 group (BMP2, BMP5, BMP6, BMP7, GDF5, 104046116 [BMP2]).
BMP2 group activates BMPR2.
NBL1 inhibits BMP2 group.
BMP2/104046116 [BMP2] activates BMPR1A/BMPR1B/ACVR1.
BAMBI inhibits BMPR1A/BMPR1B/ACVR1.
MAPK1 inhibits SMAD1/SMAD5/SMAD9 and SMAD2/SMAD3.
SMAD2/SMAD3 activates SMAD4.
TMEM53 inhibits SMAD1/SMAD5/SMAD9.
DCN inhibits TGFB2/TGFB3.
TGFB2/TGFB3 activates TGFBR2/104043241 [TGFBR2].
TGFBR2/104043241 [TGFBR2] activates RHOA and PPP2CB/PPP2CA.
PPP2CB/PPP2CA activates RPS6KB1 by dephosphorylation.
RHOA activates ROCK1.
BAMBI inhibits TGFBR1.
TGFBR1 activates SMAD2/SMAD3 by phosphorylation.
SMURF2/104051434 [SMURF] inhibits the complex of TGFBR2/104043241 [TGFBR2] + TGFBR1.
ZFYVE16/ZFYVE9 dissociates from SMAD2/SMAD3.
The complex of SMAD4 + SMAD2/SMAD3 activates the complex of TFDP1 + E2F5/E2F4.
The complex of SKP1 + CUL1 inhibits SMAD2/SMAD3.
SKI/104043031 [SKI] binds the complex of NCOR1 + SKIL + HDAC1/HDAC2 + SIN3A.
The complex of SKI/104043031 [SKI] + NCOR1 + SKIL + HDAC1/HDAC2 + SIN3A inhibits SMAD4.
FMOD inhibits TGFB2/TGFB3.
LRRC32/NRROS/104042170 [LRRC32] activates TGFB2/TGFB3 by binding.
TGIF1 inhibits SMAD2/SMAD3.
104051440 [FST] inhibits INHBA/INHBB/104046824 [INHBC].
INHBA/INHBB/104046824 [INHBC] activates ACVR2A/ACVR2B.
INHBA/INHBB/104046824 [INHBC] inhibits TGFB2/TGFB3.
104045646 [LEFTY] inhibits TGFB2/TGFB3.
BAMBI inhibits ACVR1/ACVR1B.
ACVR1/ACVR1B activates SMAD2/SMAD3 by phosphorylation.
ACVR1B/ACVR1C activates SMAD2/SMAD3 by phosphorylation.
The complex of SMAD4 + SMAD2/SMAD3 induces expression of PITX2.

[Genes]
NBL1 (104041450): neuroblastoma suppressor of tumorigenicity 1 [K19558]
GREM2 (104042974): gremlin-2 [K23318]
GREM1 (104051414): gremlin-1 [K23318]
THBS1 (104039883): thrombospondin-1 [K16857]
DCN (104051031): decorin [K04660]
FMOD (104041605): fibromodulin [K08121]
104045646: left-right determination factor 2-like [K04668]
104051440: follistatin-like [K04661]
104046116: bone morphogenetic protein 7-like [K21283]
BMP2 (104047620): bone morphogenetic protein 2 [K21283]
BMP6 (104053486): bone morphogenetic protein 6 [K16620]
INHBB (104047868): inhibin beta B chain [K22687]
104051697: ovotransferrin-like [K14736]
BMP5 (104049150): bone morphogenetic protein 5 [K04663]
BMP7 (104046709): LOW QUALITY PROTEIN: bone morphogenetic protein 7-like [K16621]
GDF5 (104039498): growth/differentiation factor 5 [K04664]
IFNG (104047403): interferon gamma [K04687]
THSD4 (104047739): thrombospondin type-1 domain-containing protein 4 [K23377]
TGFB2 (104051839): transforming growth factor beta-2 [K13376]
TGFB3 (104046269): transforming growth factor beta-3 [K13377]
INHBA (104041505): inhibin beta A chain [K04667]
104046824: inhibin beta C chain-like [K22688]
BMPR1A (104044395): bone morphogenetic protein receptor type-1A [K04673; EC 2.7.11.30]
BMPR1B (104053465): bone morphogenetic protein receptor type-1B [K13578; EC 2.7.11.30]
ACVR1 (104040376): activin receptor type-1-like [K04675; EC 2.7.11.30]
BMPR2 (104045110): bone morphogenetic protein receptor type-2 [K04671; EC 2.7.11.30]
ACVR2A (104048292): activin receptor type-2A [K04670; EC 2.7.11.30]
NEO1 (104043746): neogenin [K06766]
TFRC (104042728): transferrin receptor protein 1 [K06503]
RGMA (104045896): LOW QUALITY PROTEIN: repulsive guidance molecule A-like [K23096]
RGMB (104048460): RGM domain family member B [K06847]
TGFBR1 (104049480): TGF-beta receptor type-1 [K04674; EC 2.7.11.30]
TGFBR2 (104042866): TGF-beta receptor type-2 [K04388; EC 2.7.11.30]
104043241: TGF-beta receptor type-2-like [K04388; EC 2.7.11.30]
104042170: leucine-rich repeat-containing protein 32-like [K26316]
LRRC32 (104049206): leucine-rich repeat-containing protein 32 [K26316]
NRROS (104045058): LOW QUALITY PROTEIN: negative regulator of reactive oxygen species [K26317]
ACVR1B (104053361): activin receptor type-1B isoform X1 [K13567; EC 2.7.11.30]
ACVR2B (104051210): activin receptor type-2B [K13596; EC 2.7.11.30]
ACVR1C (104044062): activin receptor type-1C [K13568; EC 2.7.11.30]
BAMBI (104044682): BMP and activin membrane-bound inhibitor homolog [K10162]
SMAD1 (104048307): mothers against decapentaplegic homolog 1 [K04676]
SMAD5 (104051806): mothers against decapentaplegic homolog 5 isoform X1 [K16790]
SMAD9 (104042707): mothers against decapentaplegic homolog 9 isoform X1 [K16791]
SMAD2 (104046813): mothers against decapentaplegic homolog 2 [K04500]
SMAD3 (104041105): mothers against decapentaplegic homolog 3 [K23605]
SMAD4 (104040541): mothers against decapentaplegic homolog 4 [K04501]
104051434: E3 ubiquitin-protein ligase SMURF1 [K04678; EC 2.3.2.26]
SMURF2 (104053368): LOW QUALITY PROTEIN: E3 ubiquitin-protein ligase SMURF2 [K04678; EC 2.3.2.26]
ZFYVE16 (104040577): zinc finger FYVE domain-containing protein 16 [K04679]
ZFYVE9 (104053019): zinc finger FYVE domain-containing protein 9 isoform X1 [K04679]
CUL1 (104052171): cullin-1 [K03347]
SKP1 (104040359): S-phase kinase-associated protein 1 [K03094]
MAPK1 (104043039): mitogen-activated protein kinase 1 [K04371; EC 2.7.11.24]
TMEM53 (104040275): transmembrane protein 53 [K28359]
RHOA (104044182): transforming protein RhoA [K04513]
ROCK1 (104045386): rho-associated protein kinase 1 [K04514; EC 2.7.11.39]
PPP2CB (104040474): serine/threonine-protein phosphatase 2A catalytic subunit beta isoform-like [K04382; EC 3.1.3.16]
PPP2CA (104052448): serine/threonine-protein phosphatase 2A catalytic subunit alpha isoform [K04382; EC 3.1.3.16]
RPS6KB1 (104039876): ribosomal protein S6 kinase beta-1 isoform X1 [K04688; EC 2.7.11.1]
E2F5 (104040934): transcription factor E2F5 [K04682]
E2F4 (104050668): transcription factor E2F4 [K04682]
TFDP1 (104049725): transcription factor Dp-1 [K04683]
CREBBP (104052800): CREB-binding protein [K04498; EC 2.3.1.48]
EP300 (104053009): histone acetyltransferase p300 [K04498; EC 2.3.1.48]
SKIL (104053637): ski-like protein [K18499]
104043031: ski oncogene [K26503]
SKI (104044141): LOW QUALITY PROTEIN: ski oncogene-like [K26503]
SIN3A (104045177): paired amphipathic helix protein Sin3a [K11644]
HDAC1 (104041670): histone deacetylase 1 [K06067; EC 3.5.1.98]
HDAC2 (104042198): LOW QUALITY PROTEIN: histone deacetylase 2 [K06067; EC 3.5.1.98]
NCOR1 (104041571): nuclear receptor corepressor 1 isoform X1 [K04650]
TGIF1 (104046623): homeobox protein TGIF1 [K19383]
PITX2 (104039487): pituitary homeobox 2 [K04686]
